Selenocysteinyl-tRNA(Sec) biosynthesis in Spiroplasma culicicola AES-1

Class: Aminoacyl-tRNA biosynthesis. Proteins placed by automatic annotation (unreviewed entries).

Sub-pathway: L-seryl-tRNA(Sec) from L-serine and tRNA(Sec)
Step 1 of 1: serine--tRNA ligase (EC 6.1.1.11). Genes: serS (SCULI_v1c00050, W6A5Y0)
  tRNA(Sec) + L-serine + ATP = L-seryl-tRNA(Sec) + AMP + diphosphate + H(+) [RHEA:42580]
  tRNA(Ser) + L-serine + ATP = L-seryl-tRNA(Ser) + AMP + diphosphate + H(+) [RHEA:12292]
